Lipooligosaccharide biosynthesis in Cupriavidus nantongensis

Class: Bacterial outer membrane biogenesis. Proteins placed by automatic annotation (unreviewed entries).

Other members. Genes: A2G96_05265 (A0A142JQ54)
